EMBL GEMs Kordiimonas lacus S3 22: Histidine metabolism
Organism: Kordiimonas lacus S3 22
16 reactions and 20 genes.
The model file names no subsystems; reactions are grouped by the subsystem or pathway that their identifiers have in BiGG, VMH, KEGG or MetaCyc, so a group may be only a fragment of its pathway.

reaction | equation | compartment | EC | gene rule | PMID
ALLTAHr: Allantoate amidinohydrolase  reversible | Allantoate + H2O <-> (-)-Ureidoglycolate + Urea | cytosol | 3.5.3.4 | WP_068308313.1 | -
PRPPS: Phosphoribosylpyrophosphate synthetase | ATP + Alpha-D-Ribose 5-phosphate <-> AMP + H+ + 5-Phospho-alpha-D-ribose 1-diphosphate | cytosol | 2.7.6.1 | WP_068304630.1 or WP_074519517.1 | -
ATPPRT: ATP phosphoribosyltransferase | ATP + 5-Phospho-alpha-D-ribose 1-diphosphate -> Diphosphate + 1-(5-Phosphoribosyl)-ATP | cytosol | 2.4.2.17 | WP_068308088.1 | -
PRATPP: Phosphoribosyl-ATP pyrophosphatase | H2O + 1-(5-Phosphoribosyl)-ATP -> H+ + Diphosphate + 1-(5-Phosphoribosyl)-AMP | cytosol | 3.6.1.31 | WP_068302085.1 or WP_068308834.1 | -
PRAMPC: Phosphoribosyl-AMP cyclohydrolase | H2O + 1-(5-Phosphoribosyl)-AMP -> 1-(5-Phosphoribosyl)-5-[(5-phosphoribosylamino)methylideneamino]imidazole-4-carboxamide | cytosol | 3.5.4.19 | WP_068302085.1 or WP_068308834.1 | -
PRMICI: 1-(5-phosphoribosyl)-5-[(5-phosphoribosylamino)methylideneamino)imidazole-4-carboxamide isomerase | 1-(5-Phosphoribosyl)-5-[(5-phosphoribosylamino)methylideneamino]imidazole-4-carboxamide <-> 5-[(5-phospho-1-deoxyribulos-1-ylamino)methylideneamino]-1-(5-phosphoribosyl)imidazole-4-carboxamide | cytosol | 5.3.1.16 | WP_068309401.1 | -
IG3PS: Imidazole-glycerol-3-phosphate synthase | L-Glutamine + 5-[(5-phospho-1-deoxyribulos-1-ylamino)methylideneamino]-1-(5-phosphoribosyl)imidazole-4-carboxamide -> 5-Amino-1-(5-Phospho-D-ribosyl)imidazole-4-carboxamide + D-erythro-1-(Imidazol-4-yl)glycerol 3-phosphate + L-Glutamate + H+ | cytosol | 4.1.3.- | WP_068308881.1 or WP_082714764.1 or (WP_068308835.1 and WP_068308837.1) or (WP_068308835.1 and WP_068308881.1) or (WP_068308881.1 and WP_082714764.1) | -
IGPDH: Imidazoleglycerol-phosphate dehydratase | D-erythro-1-(Imidazol-4-yl)glycerol 3-phosphate -> H2O + 3-(Imidazol-4-yl)-2-oxopropyl phosphate | cytosol | 4.2.1.19 | WP_068148371.1 | -
HSTPT: Histidinol-phosphate transaminase | L-Glutamate + 3-(Imidazol-4-yl)-2-oxopropyl phosphate -> 2-Oxoglutarate + L-Histidinol phosphate | cytosol | 2.6.1.9 | WP_068301663.1 | -
HISTP: Histidinol-phosphatase | H2O + L-Histidinol phosphate -> L-Histidinol + Phosphate | cytosol | 3.1.3.15 | WP_068148371.1 or WP_068302248.1 | -
HISTD: Histidinol dehydrogenase | H2O + L-Histidinol + 2 NAD+ -> 3 H+ + L-Histidine + 2 NADH | cytosol | 1.1.1.23 | WP_068308091.1 | -
HISDr: Histidase r | L-Histidine -> Ammonium + Urocanate | cytosol | 4.3.1.3 | WP_074519359.1 | -
URCN: Urocanase | H2O + Urocanate -> 4-Imidazolone-5-propanoate | cytosol | 4.2.1.49 | WP_068302702.1 | -
IZPN: Imidazolonepropionase | H2O + 4-Imidazolone-5-propanoate -> H+ + N-Formimidoyl-L-glutamate | cytosol | 3.5.2.7 | WP_068302691.1 | -
FORGLUIH | 2 H+ + H2O + N-Formimidoyl-L-glutamate -> Ammonia + N-Formyl-L-glutamate | cytosol | 3.5.3.13 | WP_068302696.1 | -
NFORGLUAH: N-Formyl-L-glutamate amidohydrolase | H2O + N-Formyl-L-glutamate -> Formate + L-Glutamate + 2 H+ | cytosol | 3.5.1.68 | WP_082714476.1 | -

Genes: WP_068308313.1, WP_068308088.1, WP_068302696.1, WP_074519359.1, WP_068308091.1, WP_068148371.1, WP_068302248.1, WP_068301663.1, WP_068308881.1, WP_082714764.1, WP_068308835.1, WP_068308837.1, WP_068302691.1, WP_082714476.1, WP_068302085.1, WP_068308834.1, WP_068309401.1, WP_068304630.1, WP_074519517.1, WP_068302702.1